UDP-N-acetyl-alpha-D-glucosamine biosynthesis in Marinobacter excellens LAMA 842

Class: Nucleotide-sugar biosynthesis. Proteins placed by automatic annotation (unreviewed entries).

Sub-pathway: UDP-N-acetyl-alpha-D-glucosamine from N-acetyl-alpha-D-glucosamine 1-phosphate
Step 1 of 1: UDP-N-acetylglucosamine diphosphorylase (EC 2.7.7.23); glucosamine-1-phosphate N-acetyltransferase (EC 2.3.1.157). Genes: glmU (J122_3356, A0A137S4V5)
  N-acetyl-alpha-D-glucosamine 1-phosphate + UTP + H(+) = UDP-N-acetyl-alpha-D-glucosamine + diphosphate [RHEA:13509]
  alpha-D-glucosamine 1-phosphate + acetyl-CoA = N-acetyl-alpha-D-glucosamine 1-phosphate + CoA + H(+) [RHEA:13725]
